# Basal transcription factors - Lepeophtheirus salmonis (salmon louse)
KEGG pathway lsm03022
Organism: Lepeophtheirus salmonis (salmon louse) (Eukaryotes > Animals > other Arthropods > Crustaceans)
Projected from a reference pathway through KEGG orthologs, so not all of it need apply to this organism.
Class: Genetic Information Processing > Transcription

## Genes
- TfIIA-S (121121909): transcription initiation factor IIA subunit 2 [K03123]
- TfIIB (121121463): transcription initiation factor IIB [K03124]
- Tbp (121117203): uncharacterized protein Tbp [K03120]
- 121130083: TATA box-binding protein-like 1 [K03120]
- 121131420: TATA box-binding protein-like 1 [K03120]
- Taf1 (121122274): transcription initiation factor TFIID subunit 1 [K03125; EC 2.3.1.48, 2.7.11.1]
- Taf2 (121115166): transcription initiation factor TFIID subunit 2 [K03128]
- Taf7 (121115682): uncharacterized protein Taf7 [K03132]
- 121127771: transcription initiation factor TFIID subunit 8 [K14649]
- 121130604: transcription initiation factor TFIID subunit 8 [K14649]
- 121123261: transcription initiation factor TFIID subunit 10 [K03134]
- 121119805: transcription initiation factor TFIID subunit 5 [K03130]
- 121121062: TAF5-like RNA polymerase II p300/CBP-associated factor-associated factor 65 kDa subunit 5L [K03130]
- 121114012: transcription initiation factor TFIID subunit 4 [K03129]
- Taf12 (121126065): transcription initiation factor TFIID subunit 12 [K03126]
- 121115001: TAF6-like RNA polymerase II p300/CBP-associated factor-associated factor 65 kDa subunit 6L isoform X2 [K03131]
- 121115976: transcription initiation factor TFIID subunit 6 [K03131]
- 121115002: transcription initiation factor TFIID subunit 9 [K14535]
- Taf11 (121119336): transcription initiation factor TFIID subunit 11 [K03135]
- 121125424: transcription initiation factor TFIID subunit 13 [K03127]
- TfIIEalpha (121123082): general transcription factor IIE subunit 1 [K03136]
- TfIIEbeta (121132014): transcription initiation factor IIE subunit beta [K03137]
- TfIIFalpha (121124537): general transcription factor IIF subunit 1 [K03138]
- 121122628: LOW QUALITY PROTEIN: general transcription factor IIF subunit 2-like [K03139; EC 5.6.2.-]
- 121122904: general transcription factor IIF subunit 2 [K03139; EC 5.6.2.-]
- Tfb1 (121124476): general transcription factor IIH subunit 1 [K03141]
- Ssl1 (121114330): general transcription factor IIH subunit 2 [K03142]
- Tfb4 (121125110): general transcription factor IIH subunit 3 [K03143]
- mrn (121122387): general transcription factor IIH subunit 4 [K03144]
- hay (121129914): general transcription and DNA repair factor IIH helicase/translocase subunit XPB [K10843; EC 5.6.2.4]
- Xpd (121127404): general transcription and DNA repair factor IIH helicase subunit XPD [K10844; EC 5.6.2.3]
- Cdk7 (121122602): cyclin-dependent kinase 7 [K02202; EC 2.7.11.22, 2.7.11.23]
- Mat1 (121131741): CDK-activating kinase assembly factor MAT1 [K10842]
- CycH (121131865): cyclin-H [K06634]
